One subsystem of EMBL GEMs Rheinheimera nanhaiensis E407 8, a genome-scale metabolic model of Rheinheimera nanhaiensis E407 8: 3 reactions and 2 genes.
The model file names no subsystems; reactions are grouped by the subsystem or pathway that their identifiers have in BiGG, VMH, KEGG or MetaCyc, so a group may be only a fragment of its pathway.

1. Dihydroxy acid dehydratase  2 3 dihydroxy 3 methylpentanoate
   (R)-2,3-Dihydroxy-3-methylpentanoate → H2O + R 2 Oxo 3 methylpentanoate  (cytosol)

2. Isoleucine dehydrogenase, EC 1.4.1.20, 1.4.1.9
   H2O + L-Isoleucine + NAD+ ⇌ H+ + NADH + Ammonium + R 2 Oxo 3 methylpentanoate  (cytosol)
   Genes: WP_008218385.1

3. Ornithine carbamoyltransferase, EC 2.1.3.3
   Carbamoyl phosphate + L Ornithine ⇌ L-Citrulline + H+ + Phosphate  (cytosol)
   Genes: WP_008217713.1

Subsystem: Amino acids and related molecules